S-methyl-5-thio-α-D-ribose 1-phosphate degradation I

Organism: Oryza punctata
Source: OpunctataCyc enzyme list, placed on PMN pathways by enzyme name (computationally predicted pathway/genome database)

Identifier: PWY-4361
Pathway class: S-methyl-5-thio-α-D-ribose 1-phosphate Degradation
Part of: L-methionine salvage cycle II (plants)
Linked pathways: S-methyl-5-thio-α-D-ribose 1-phosphate -> S-methyl-5'-thioadenosine degradation II; L-methionine -> S-adenosyl-L-methionine biosynthesis

Summary (from the reference record of this pathway):
General Background Polyamines, organic molecules with multiple amino groups, are critical for proper regulation of the cell cycle, and are synthesized in large amounts in rapidly growing cells. During polyamine synthesis L-methionine is consumed through the utilization of S-adenosyl-L-methionine (SAM), in a reaction that releases S-methyl-5'-thioadenosine (MTA) (see the pathway spermidine biosynthesis I for an example). MTA is a strong inhibitor of polyamine biosynthesis and transmethylation reactions, and its concentration is tightly regulated. This control is achieved through the methionine salvage I (bacteria and plants) pathway, where MTA is recycled through a series of reactions that convert its 5-methylthio-D-ribose moiety to L-methionine. About This Pathway The methionine salvage pathway is found in a wide variety of organisms, including bacteria, protozoa, plants and mammals. It has been partially characterized for a number of organisms, including rat [PMID 7852397, 7068632, 7007366], plants, yeast [PMID 3906034], bacteria and protozal parasites [PMID 8585735, 11443076]. The best characterized pathway is from the Gram-negative bacterium Klebsiella pneumoniae [PMID 8694776, 11371200, 9880484, 7852397, 8227039]. However, the initial steps of the methionine salvage pathway, between S-methyl-5'-thioadenosine (MTA) and 5-methylthioribulose-1-phosphate (MTRP), are different between microorganisms (such as the bacteria Klebsiella pneumoniae [PMID 8694776] and Bacillus subtilis [PMID 12022921]), protozoa (such as Giardia intestinalis and Plasmodium falciparum [PMID 2854458]) and mammalian cells. This pathway shows the methionine salvage pathway utilized by most bacteria. In all cases, MTRP is subsequently recycled to L-methionine by the same route. This metabolic differences in the first step of the pathway are being exploited for developing new drugs targeted against pathogenic microorganisms that utilize the MTA nucleosidase-MTR kinase pathway [PMID 2854458, 2153115, 1929327]. MTRP is coverted to 5-(methylthio)-2,3-dioxopentyl phosphate by the extraction of a water molecule, and the later is converted to 1,2-dihydroxy-5-(methylthio)pent-1-en-3-one by the enzyme 2,3-diketo-5-methylthiopentyl-1-phosphate enolase, which at least in some strains, such as Bacillus subtilis, is a member of the RubisCO protein family [PMID 17352497]. 1,2-dihydroxy-5-(methylthio)pent-1-en-3-one can be oxidized to 2-oxo-4-methylthiobutanoate (KMTB) non-enzymatically in the presence of air [PMID 7852397]. However, in the cell this reaction is catalyzed by the enzyme acireductone dioxygenase [Ni(II)-requiring] [PMID 11371200, 9880484]. It is yet unknown whether the non-enzymatic reaction occurs in vivo [PMID 7852397]. 1,2-dihydroxy-5-(methylthio)pent-1-en-3-one can also be oxidized to formate and 3-S-methylmercaptopropionate, which is a shunt of the methionine salvage pathway (see methylthiopropionate biosynthesis) [PMID 11371200, 9880484, 7852397]. Interestingly, the two reactions are catalyzed by enzymes that share a common polypeptide sequence and differ only in the metal ion present. The Fe-ARD enzyme catalyzes the conversion to 2-oxo-4-methylthiobutanoate, while the Ni-ARD enzyme produces 3-S-methylmercaptopropionate [PMID 12022880]. The purpose of this off-pathway reaction is yet unknown; it may, however, provide a mechanism for regulating L-methionine levels in vivo [PMID 11371200]. This Pathway in Plants: In plants, this methionine recycling pathway is known as the MTA or Yang Cycle. While studying the production of ethylene in apple fruit tissue, Baur and Yang noted that, although methionine was in quantities sufficient for the production of ethylene only for a few hours, ethylene was being produced for months. Since no volatile sulfur was detected, it was postulated that it was recycled to replenish the methionine pool. It was later shown that the methylthio group of MTA was recycled to methionine via 5'-methylthioribose (MTR) and 5'-methylthioribose-1-phosphate (MTR-1-P). It was initially thought that this methylthio group was transferred to a four carbon acceptor molecule such as homoserine to regenerate methionine. Later studies however showed that in plants, like in yeast cells, rat liver and bacterial extracts, the ribose moiety of MTA was also incorporated into the 2-aminobutyrate moiety of methionine. In animals, MTA is also recycled to methionine but not through the production of MTR. Instead, MTA is phosphorolytically cleaved by MTA phosphorylase (EC 2.4.2.28) to yield MTR-1-P. Although the participation of α-keto-γ-methylthiobutyric acid (KMB) as an intermediate in the Yang Cycle has been demonstrated in avocado extracts, little is known of the exact nature of the intermediates involved in the rest of the cycle. Key Notes on the plant Enzymes: Few enzymes have been characterized in plants for this pathway, and even fewer have been characterized with nucleic and/or protein sequences. The section of the pathway from SAM to MTR is fairly well characterized with enzymes purified from several species: methionine-adenosyltransferases (SAM), ACC synthases, MTA nucleosidases and MTR kinases. The latter part of the pathway, leading to the formation of KMB, has proven elusive. The conversion of KMB to methionine appears to occur rapidly as KMB does not seem to accumulate in plants. Recently, an enzyme from rice catalyzing the Fe2+-acireductone dioxygenase step (EC 1.13.11.54) has been isolated. This enzyme appears to have a preference for Fe2+ rather than Ni2+ suggesting the enzyme might be involved mostly in the methionine salvage I (bacteria and plants) rather than the shunt pathway producing the cytotoxic compound 3-S-methylthiopropionate (methylthiopropionate biosynthesis) [PMID 16297065]. Review: [PMID 19946895]

Steps:
1. S-methyl-5-thio-α-D-ribose 1-phosphate => 5-(methylsulfanyl)-ribulose 1-phosphate (EC 5.3.1.23; 5.3.1.23-RXN)
   enzyme: 5-methylthioribose-1-phosphate isomerase, encoded by OPUNC11G06800, OPUNC11G06810
2. 5-(methylsulfanyl)-ribulose 1-phosphate => 5-(methylsulfanyl)-2,3-dioxopentyl 1-phosphate + H2O (EC 4.2.1.109; R145-RXN)
   enzyme: methylthioribulose-1-phosphate dehydratase, encoded by OPUNC11G11480
3. 5-(methylsulfanyl)-2,3-dioxopentyl 1-phosphate => H+ + 2-hydroxy-5-(methylsulfanyl)-3-oxopent-1-enyl 1-phosphate (EC 5.3.2.5; R82-RXN)
   no enzyme is linked to this step in the database
4. 2-hydroxy-5-(methylsulfanyl)-3-oxopent-1-enyl 1-phosphate + H2O => 1,2-dihydroxy-5-(methylsulfanyl)pent-1-en-3-one + phosphate (EC 3.1.3.87; R83-RXN)
   no enzyme is linked to this step in the database
5. 1,2-dihydroxy-5-(methylsulfanyl)pent-1-en-3-one + dioxygen => H+ + 4-(methylsulfanyl)-2-oxobutanoate + formate (EC 1.13.11.54; R147-RXN)
   enzyme: 1,2-dihydroxy-5-(methylthio)pent-1-en-3-one:oxygen oxidoreductase (formate-forming), encoded by OPUNC10G08870, OPUNC03G04300, OPUNC04G06780
6. 2-oxoglutaramate + L-methionine <=> L-glutamine + 4-(methylsulfanyl)-2-oxobutanoate (EC 2.6.1; RXN-15650)
   enzyme: 2-oxo-4-methylthiobutanoate-glutamine aminotransferase, encoded by OPUNC09G10950, OPUNC10G12140
7. 2-oxoglutaramate + H2O => 2-oxoglutarate + ammonium (EC 3.5.1.3, 3.5.1.111; RXN-13072)
   no enzyme is linked to this step in the database

Genes (8): OPUNC11G06800, OPUNC11G06810, OPUNC11G11480, OPUNC10G08870, OPUNC03G04300, OPUNC04G06780, OPUNC09G10950, OPUNC10G12140
